Organism: Mucilaginibacter ginsenosidivorax. Proteins placed by automatic annotation (unreviewed entries).

Sub-pathway: acetyl-CoA from acetate
Step 1 of 2: acetate kinase (EC 2.7.2.1). Genes: ackA (FSB76_24725, A0A5B8W545)
  acetate + ATP = acetyl phosphate + ADP [RHEA:11352]

Pathway: acetyl-CoA biosynthesis (metabolic intermediate biosynthesis) in Mucilaginibacter ginsenosidivorax.
